# Protein export - Octopus sinensis (East Asian common octopus)
KEGG pathway osn03060
Organism: Octopus sinensis (East Asian common octopus) (Eukaryotes > Animals > other Protostomes > Mollusks)
Genes are placed on KEGG's reference pathway by orthology. The organism may not use every step.
Class: Genetic Information Processing > Folding, sorting and degradation

Genes
115210736: mitochondrial inner membrane protein OXA1L [K03217]
115217232: signal recognition particle 54 kDa protein isoform X1 [K03106; EC 3.6.5.4]
115228544: LOW QUALITY PROTEIN: protein transport protein Sec61 subunit alpha-like [K10956]
115232438: protein transport protein Sec61 subunit alpha-like 1 [K10956]
115232326: protein transport protein Sec61 subunit beta [K09481]
115212733: translocation protein SEC62 isoform X2 [K12275]
115228923: translocation protein SEC63 homolog [K09540]
115218624: endoplasmic reticulum chaperone BiP [K09490; EC 5.6.1.10]
115227941: heat shock 70 kDa protein C-like [K09490; EC 5.6.1.10]
115228935: LOW QUALITY PROTEIN: endoplasmic reticulum chaperone BiP homolog [K09490; EC 5.6.1.10]
115217165: signal recognition particle 9 kDa protein [K03109]
115230988: signal recognition particle 14 kDa protein [K03104]
115223088: signal recognition particle subunit SRP72 [K03108]
115211955: signal recognition particle subunit SRP68 [K03107]
115219891: signal recognition particle 19 kDa protein [K03105]
115221562: signal recognition particle receptor subunit alpha isoform X1 [K13431]
115224831: signal recognition particle receptor subunit beta [K12272]
115214053: ATPase ASNA1 homolog [K01551; EC 7.3.2.7, 7.3.-.-]
118761681: ATPase ASNA1 homolog [K01551; EC 7.3.2.7, 7.3.-.-]
115229498: Golgi to ER traffic protein 4 homolog [K23387]
115219361: ubiquitin-like protein 4A [K23388]
115222831: large proline-rich protein bag6 isoform X1 [K23390]
115214752: small glutamine-rich tetratricopeptide repeat-containing protein beta isoform X1 [K16365]
115220478: guided entry of tail-anchored proteins factor 1 [K22384]
115221792: transmembrane protein 208 [K27164]
115224829: signal peptidase complex subunit 1 [K12946; EC 3.4.-.-]
115214340: probable signal peptidase complex subunit 2 isoform X1 [K12947; EC 3.4.-.-]
115218427: signal peptidase complex subunit 3 [K12948; EC 3.4.-.-]
115226567: signal peptidase complex catalytic subunit SEC11A [K13280; EC 3.4.21.89]
115218892: mitochondrial inner membrane protease subunit 1-like [K09647; EC 3.4.21.-]
115210382: mitochondrial inner membrane protease subunit 2 isoform X1 [K09648; EC 3.4.21.-]
